One subsystem of Gut microbiome atlas model msp_1891, a genome-scale metabolic model of unclassified Blautia (metagenomic species pangenome msp_1891): 3 reactions.
The model file names no subsystems; reactions are grouped by the subsystem or pathway that their identifiers have in BiGG, VMH, KEGG or MetaCyc, so a group may be only a fragment of its pathway.

1. Selenomethionine methanethiol-lyase (deaminating), EC 4.4.1.11
   H2O + Selenomethionine ⇌ NH3 + 2-Oxobutyrate + Methaneselenol  (cytosol)

2. Hydrogen selenide:NADP+ oxidoreductase, EC 1.8.1.-
   3 NADPH + 3 H+ + Selenite → 3 H2O + 3 NADP + Selenide  (cytosol)

3. ATP:selenide, water phosphotransferase, EC 2.7.9.3
   H2O + ATP + Selenide ⇌ Phosphate + AMP + 2 H+ + Selenophosphate  (cytosol)

Subsystem: Selenocompound metabolism